Organism: Eragrostis curvula
Source: MapMan bin assignment (PLAZA 5.0)

Factor (1):
EJB05_12894

PES-BOP1-WDR12 (PeBoW) complex (4):
EJB05_05025, EJB05_05044, EJB05_11429, EJB05_36025

ARPF2-ARRS1 complex (3):
EJB05_04958, EJB05_17943, EJB05_36862

Factor (2):
EJB05_36282, EJB05_55652

Factor (5):
EJB05_23489, EJB05_51073, EJB05_51567, EJB05_05983, EJB05_51085

Regulatory GTPase (1):
EJB05_45849

Regulatory GTPase (1):
EJB05_06605

Factor (2):
EJB05_03991, EJB05_04093

Factor (1):
EJB05_12396

Factor (1):
EJB05_46404

Factor (5):
EJB05_12739, EJB05_46767, EJB05_12756, EJB05_46594, EJB05_56619

Factor (1):
EJB05_35158

Factor (3):
EJB05_47801, EJB05_49286, EJB05_57530

Factor (1):
EJB05_33944

Regulatory GTPase (2):
EJB05_05375 EJB05_05810

MapMan bin: Protein biosynthesis > ribosome biogenesis > large ribosomal subunit (LSU) > LSU processome > pre-60S ribosomal subunit nuclear assembly
Identifier: 17.1.2.2.1
Parent bin: Protein biosynthesis > ribosome biogenesis > large ribosomal subunit (LSU) > LSU processome
Child terms with annotated genes: Protein biosynthesis > ribosome biogenesis > large ribosomal subunit (LSU) > LSU processome > pre-60S ribosomal subunit nuclear assembly > assembly factor (SSF1) (1); Protein biosynthesis > ribosome biogenesis > large ribosomal subunit (LSU) > LSU processome > pre-60S ribosomal subunit nuclear assembly > PES-BOP1-WDR12 (PeBoW) complex (4); Protein biosynthesis > ribosome biogenesis > large ribosomal subunit (LSU) > LSU processome > pre-60S ribosomal subunit nuclear assembly > ARPF2-ARRS1 assembly complex (3); Protein biosynthesis > ribosome biogenesis > large ribosomal subunit (LSU) > LSU processome > pre-60S ribosomal subunit nuclear assembly > assembly factor (NLE) (2); Protein biosynthesis > ribosome biogenesis > large ribosomal subunit (LSU) > LSU processome > pre-60S ribosomal subunit nuclear assembly > assembly factor (RID3) (5); Protein biosynthesis > ribosome biogenesis > large ribosomal subunit (LSU) > LSU processome > pre-60S ribosomal subunit nuclear assembly > regulatory GTPase (NOG1) (1); Protein biosynthesis > ribosome biogenesis > large ribosomal subunit (LSU) > LSU processome > pre-60S ribosomal subunit nuclear assembly > regulatory GTPase (NUG2) (1); Protein biosynthesis > ribosome biogenesis > large ribosomal subunit (LSU) > LSU processome > pre-60S ribosomal subunit nuclear assembly > assembly factor (NOP4) (2); Protein biosynthesis > ribosome biogenesis > large ribosomal subunit (LSU) > LSU processome > pre-60S ribosomal subunit nuclear assembly > assembly factor (NSA1) (1); Protein biosynthesis > ribosome biogenesis > large ribosomal subunit (LSU) > LSU processome > pre-60S ribosomal subunit nuclear assembly > assembly factor (RPF1) (1); Protein biosynthesis > ribosome biogenesis > large ribosomal subunit (LSU) > LSU processome > pre-60S ribosomal subunit nuclear assembly > assembly factor (EBP2) (5); Protein biosynthesis > ribosome biogenesis > large ribosomal subunit (LSU) > LSU processome > pre-60S ribosomal subunit nuclear assembly > assembly factor (NOP16) (1); Protein biosynthesis > ribosome biogenesis > large ribosomal subunit (LSU) > LSU processome > pre-60S ribosomal subunit nuclear assembly > assembly factor (NOP15) (3); Protein biosynthesis > ribosome biogenesis > large ribosomal subunit (LSU) > LSU processome > pre-60S ribosomal subunit nuclear assembly > assembly factor (SMO4) (1); Protein biosynthesis > ribosome biogenesis > large ribosomal subunit (LSU) > LSU processome > pre-60S ribosomal subunit nuclear assembly > regulatory GTPase (NUG1/NSN1) (2)
